Organism: Bos mutus. Proteins placed by automatic annotation (unreviewed entries).

Sub-pathway: (S)-lactate from pyruvate
Step 1 of 1: L-lactate dehydrogenase (EC 1.1.1.27). Genes: E5288_WYG013669 (A0A6B0QWI4), E5288_WYG021597 (A0A6B0R3Y2), E5288_WYG012257 (A0A6B0RLT0), E5288_WYG019689 (A0A6B0RSN2), E5288_WYG005720 (A0A6B0RV26), E5288_WYG009914 (A0A6B0S838)
  (S)-lactate + NAD(+) = pyruvate + NADH + H(+) [RHEA:23444]

Pathway: pyruvate fermentation to lactate (fermentation) in Bos mutus.
